Organism: Paraphoma chrysanthemicola. Proteins placed by automatic annotation (unreviewed entries).

Member. Genes: FB567DRAFT_528588 (A0A8K0R2L1)
  ATP + H2O = ADP + phosphate + H(+) [RHEA:13065]
Other members. Genes: MEF1 (FB567DRAFT_631794, A0A8K0QYE8)

Pathway: polypeptide chain elongation (protein biosynthesis) in Paraphoma chrysanthemicola.
